# RNA processing > organelle machinery > RNA modification > C-to-U RNA editing > PPR-type RNA editing factor activities > RNA editing factor (MEF37)

Organism: Hordeum vulgare
Source: MapMan bin assignment (PLAZA 5.0)

Genes assigned to this bin (1):
- Horvu_MOREX_1H01G234500

Identifier: 16.11.3.3.4.21
Parent bin: RNA processing > organelle machinery > RNA modification > C-to-U RNA editing > PPR-type RNA editing factor activities
